Vesicle trafficking > endocytic trafficking > Retromer-mediated protein recycling
Trifolium pratense, MapMan bin assignment (PLAZA 5.0)

Identifier: 22.4.2
Parent bin: Vesicle trafficking > endocytic trafficking
Child terms with annotated genes: Vesicle trafficking > endocytic trafficking > Retromer-mediated protein recycling > Retromer complex (8); Vesicle trafficking > endocytic trafficking > Retromer-mediated protein recycling > regulatory factor (SNX1) (1); Vesicle trafficking > endocytic trafficking > Retromer-mediated protein recycling > regulatory factor (SNX2) (2); Vesicle trafficking > endocytic trafficking > Retromer-mediated protein recycling > BLOC-1 regulatory complex (2)

Vesicle trafficking > endocytic trafficking > Retromer-mediated protein recycling > Retromer complex (8):
- TPR.G10523
- TPR.G11952
- TPR.G25673
- TPR.G26384
- TPR.G29042
- TPR.G31060
- TPR.G8644
- TPR.G8764

Vesicle trafficking > endocytic trafficking > Retromer-mediated protein recycling > regulatory factor (SNX1) (1):
TPR.G14792

Vesicle trafficking > endocytic trafficking > Retromer-mediated protein recycling > regulatory factor (SNX2) (2):
- TPR.G31793
- TPR.G8358

Vesicle trafficking > endocytic trafficking > Retromer-mediated protein recycling > BLOC-1 regulatory complex (2):
TPR.G14566, TPR.G17753
